Organism: Mariprofundus ferrooxydans PV-1. Proteins placed by automatic annotation (unreviewed entries).

Sub-pathway: CoA from (R)-pantothenate
Step 1 of 5: pantothenate kinase (EC 2.7.1.33). Genes: coaX (SPV1_07886, Q0EZ25)
  (R)-pantothenate + ATP = (R)-4'-phosphopantothenate + ADP + H(+) [RHEA:16373]
Step 3 of 5: phosphopantothenoylcysteine decarboxylase (EC 4.1.1.36); phosphopantothenate--cysteine ligase (CTP) (EC 6.3.2.5). Genes: coaBC (SPV1_08676, Q0EYS8)
  N-[(R)-4-phosphopantothenoyl]-L-cysteine + H(+) = (R)-4'-phosphopantetheine + CO2 [RHEA:16793]
  (R)-4'-phosphopantothenate + L-cysteine + CTP = N-[(R)-4-phosphopantothenoyl]-L-cysteine + CMP + diphosphate + H(+) [RHEA:19397]
Step 4 of 5: pantetheine-phosphate adenylyltransferase (EC 2.7.7.3). Genes: coaD (SPV1_12130, Q0EVX6)
  (R)-4'-phosphopantetheine + ATP + H(+) = 3'-dephospho-CoA + diphosphate [RHEA:19801]
Step 5 of 5: dephospho-CoA kinase (EC 2.7.1.24). Genes: coaE (SPV1_13889, Q0EZM4)
  3'-dephospho-CoA + ATP = ADP + CoA + H(+) [RHEA:18245]

Pathway: coenzyme A biosynthesis (cofactor biosynthesis) in Mariprofundus ferrooxydans PV-1.
